A KEGG organism pathway
Organism: Chenopodium quinoa (quinoa) (Eukaryotes > Plants > Eudicots > Goosefoot family)
The steps and any description are KEGG's general ones. This genome's genes are matched to them by orthology.
Only part of this genome's gene assignments is listed here.

Reactions:
2-Aminoethylphosphonate => CMP-2-aminoethylphosphonate. CTP + 2-Aminoethylphosphonate <=> Diphosphate + CMP-2-aminoethylphosphonate (R04247, EC 2.7.7.14). Catalysed by ethanolamine-phosphate cytidylyltransferase: 110689739, 110690874.
CMP-2-aminoethylphosphonate => Diacylglyceryl-2-aminoethylphosphonate. CMP-2-aminoethylphosphonate + 1,2-Diacyl-sn-glycerol <=> CMP + Diacylglyceryl-2-aminoethylphosphonate (R04920, EC 2.7.8.1). Catalysed by ethanolaminephosphotransferase: 110736585.

Name of this pathway: Phosphonate and phosphinate metabolism - Chenopodium quinoa (quinoa)
KEGG pathway cqi00440
Class: Metabolism > Metabolism of other amino acids
